NAD de novo biosynthesis I (from aspartate) in Hypericibacter adhaerens
Subsystem of Hypericibacter-adhaerens (paromita98/RECONSTRUCTION-OF-GENOME-SCALE-METABOLIC-MODEL), a genome-scale metabolic model of Hypericibacter adhaerens. It holds 9 reactions and 2 genes.

reaction | equation | compartment | EC | gene rule | PMID
rxn00105_c0: ATP:nicotinamide-nucleotide adenylyltransferase | ATP + Nicotinamide ribonucleotide <-> PPi + NAD | cytosol | 2.7.7.18 | - | -
rxn00262_c0: L-Aspartic acid:oxygen oxidoreductase (deaminating) | H2O + O2 + L-Aspartate -> H2O2 + NH3 + Oxaloacetate | cytosol | 1.4.3.16 | NZ_CP042582_1_5247734_5245953 | -
rxn00338_c0: L-aspartate:oxygen oxidoreductase | O2 + L-Aspartate -> H+ + H2O2 + Iminoaspartate | cytosol | 1.4.3.16 | NZ_CP042582_1_5247734_5245953 | -
rxn02988_c0: glycerone phosphate:iminosuccinate alkyltransferase (cyclizing) | Iminoaspartate + Glycerone-phosphate -> 2 H2O + Phosphate + Quinolinate | cytosol | 2.5.1.72 | - | -
rxn02402_c0: Nicotinate-nucleotide:pyrophosphate phosphoribosyltransferase (carboxylating) | H+ + PRPP + Quinolinate -> PPi + CO2 + Nicotinate ribonucleotide | cytosol | 2.4.2.19 | - | -
rxn02155_c0: ATP:nicotinamide-nucleotide adenylyltransferase | ATP + Nicotinate ribonucleotide <-> PPi + Deamido-NAD | cytosol | 2.7.7.18 | - | -
rxn00138_c0: deamido-NAD+:ammonia ligase (AMP-forming) | NH3 + ATP + Deamido-NAD -> PPi + 2 H+ + NAD + AMP | cytosol | 6.3.5.1 | NZ_CP042582_1_994997_993294 | -
rxn00190_c0: Deamido-NAD+:L-glutamine amido-ligase (AMP-forming) | H2O + ATP + L-Glutamine + Deamido-NAD -> PPi + 2 H+ + NAD + L-Glutamate + AMP | cytosol | 6.3.5.1 | NZ_CP042582_1_994997_993294 | -
rxn08168_c0: L-aspartate : fumarate oxidoreductase (deaminating) | L-Aspartate + Fumarate -> H+ + Succinate + Iminoaspartate | cytosol | 1.4.3.16 | NZ_CP042582_1_5247734_5245953 | -